FAD biosynthesis in Falsibacillus pallidus

Class: Cofactor biosynthesis. Proteins placed by automatic annotation (unreviewed entries).

Sub-pathway: FAD from FMN
Step 1 of 1: FAD synthase (EC 2.7.7.2); riboflavin kinase (EC 2.7.1.26). Genes: DFR59_10166 (A0A370GV56)
  FMN + ATP + H(+) = FAD + diphosphate [RHEA:17237]
  riboflavin + ATP = FMN + ADP + H(+) [RHEA:14357]
